Ribosome 30S subunit in Methylovulum psychrotolerans HV10 M2

Genome GCF_002209385.1 (Gammaproteobacteria); 21 of 21 orthologous groups present.

- RpsA, Ribosomal protein S1 (COG0539): CEK71_RS16050 (WP_088620325.1, 553 aa)
- RpsB, Ribosomal protein S2 (COG0052): CEK71_RS18455 (WP_088620757.1, 247 aa)
- RpsC, Ribosomal protein S3 (COG0092): CEK71_RS05195 (WP_088618392.1, 223 aa)
- RpsD, Ribosomal protein S4 or related protein (COG0522): CEK71_RS05105 (WP_088618376.1, 206 aa)
- RpsE, Ribosomal protein S5 (COG0098): CEK71_RS05140 (WP_088618382.1, 168 aa)
- RpsF, Ribosomal protein S6 (COG0360): CEK71_RS15030 (WP_088620149.1, 146 aa)
- RpsG, Ribosomal protein S7 (COG0049): CEK71_RS05245 (WP_088618401.1, 156 aa)
- RpsH, Ribosomal protein S8 (COG0096): CEK71_RS05155 (WP_019864917.1, 131 aa)
- RpsI, Ribosomal protein S9 (COG0103): CEK71_RS13790 (WP_088619930.1, 130 aa)
- RpsJ, Ribosomal protein S10 (COG0051): CEK71_RS05230 (WP_005373966.1, 103 aa)
- RpsK, Ribosomal protein S11 (COG0100): CEK71_RS05110 (WP_088618377.1, 128 aa)
- RpsL, Ribosomal protein S12 (COG0048): CEK71_RS05250 (WP_019864937.1, 124 aa)
- RpsM, Ribosomal protein S13 (COG0099): CEK71_RS05115 (WP_088618378.1, 118 aa)
- RpsN, Ribosomal protein S14 (COG0199): CEK71_RS05160 (WP_088618385.1, 101 aa)
- RpsO, Ribosomal protein S15P/S13E (COG0184): CEK71_RS14495 (WP_088620051.1, 89 aa)
- RpsP, Ribosomal protein S16 (COG0228): CEK71_RS06750 (WP_088618672.1, 83 aa)
- RpsQ, Ribosomal protein S17 (COG0186): CEK71_RS05180 (WP_088618389.1, 87 aa)
- RpsR, Ribosomal protein S18 (COG0238): CEK71_RS15035 (WP_088620150.1, 74 aa)
- RpsS, Ribosomal protein S19 (COG0185): CEK71_RS05205 (WP_088618394.1, 90 aa)
- RpsT, Ribosomal protein S20 (COG0268): CEK71_RS05400 (WP_088618424.1, 90 aa)
- RpsU, Ribosomal protein S21 (COG0828): CEK71_RS05905 (WP_088618516.1, 77 aa)
